NAD(+) biosynthesis in Sanguibacteroides justesenii

Class: Cofactor biosynthesis. Proteins placed by automatic annotation (unreviewed entries).

Sub-pathway: iminoaspartate from L-aspartate (oxidase route)
Step 1 of 1: L-aspartate oxidase (EC 1.4.3.16). Genes: BA92_05465 (A0A0C3RG67)
  L-aspartate + O2 = iminosuccinate + H2O2 [RHEA:25876]

Sub-pathway: nicotinate D-ribonucleotide from nicotinate
Step 1 of 1: nicotinate phosphoribosyltransferase (EC 6.3.4.21). Genes: pncB (BA92_11825, A0A0C3RD28)
  5-phospho-alpha-D-ribose 1-diphosphate + nicotinate + ATP + H2O = nicotinate beta-D-ribonucleotide + ADP + phosphate + diphosphate [RHEA:36163]

Sub-pathway: nicotinate D-ribonucleotide from quinolinate
Step 1 of 1: nicotinate-nucleotide diphosphorylase (carboxylating) (EC 2.4.2.19). Genes: BA92_05470 (A0A0C3NID5)
  nicotinate beta-D-ribonucleotide + CO2 + diphosphate = quinolinate + 5-phospho-alpha-D-ribose 1-diphosphate + 2 H(+) [RHEA:12733]

Sub-pathway: deamido-NAD(+) from nicotinate D-ribonucleotide
Step 1 of 1: nicotinate-nucleotide adenylyltransferase (EC 2.7.7.18). Genes: nadD (BA92_09440, A0A0C3R4M4)
  nicotinate beta-D-ribonucleotide + ATP + H(+) = deamido-NAD(+) + diphosphate [RHEA:22860]

Sub-pathway: NAD(+) from deamido-NAD(+) (L-Gln route)
Step 1 of 1: NAD(+) synthase (glutamine-hydrolyzing) (EC 6.3.5.1). Genes: nadE (BA92_07420, A0A0C3NFG4)
  deamido-NAD(+) + L-glutamine + ATP + H2O = L-glutamate + AMP + diphosphate + NAD(+) + H(+) [RHEA:24384]

Not placed at a step:
Other members. Genes: BA92_05475 (A0A0C3MH99)
